Organism: Gossypium hirsutum
Source: MapMan bin assignment (PLAZA 5.0)

Genes assigned to this bin (3):
- Gohir.A01G003474
- Gohir.D04G165400
- Gohir.D01G003200

MapMan bin: Carbohydrate metabolism > mannose metabolism > aldose 6-phosphate reductase
Identifier: 3.6.3
Parent bin: Carbohydrate metabolism > mannose metabolism
